Organism: Oryza brachyantha
Source: MapMan bin assignment (PLAZA 5.0)

Squalene synthase (2):
LOC102703113, OB07G14840

Squalene epoxidase (2):
LOC102713249, LOC102712971

Synthase (1):
- LOC102707275 (cycloartenol synthase)

MapMan bin: Secondary metabolism > terpenoids > cycloartenol biosynthesis
Identifier: 9.1.5
Parent bin: Secondary metabolism > terpenoids
Child terms with annotated genes: Secondary metabolism > terpenoids > cycloartenol biosynthesis > squalene synthase (2); Secondary metabolism > terpenoids > cycloartenol biosynthesis > squalene epoxidase (2); Secondary metabolism > terpenoids > cycloartenol biosynthesis > cycloartenol synthase (1)
